Organism: Aspergillus vadensis CBS 113365. Proteins placed by automatic annotation (unreviewed entries).

Sub-pathway: chorismate from D-erythrose 4-phosphate and phosphoenolpyruvate
Step 1 of 7: 3-deoxy-7-phosphoheptulonate synthase (EC 2.5.1.54). Genes: BO88DRAFT_484585 (A0A319BPN8)
  D-erythrose 4-phosphate + phosphoenolpyruvate + H2O = 7-phospho-2-dehydro-3-deoxy-D-arabino-heptonate + phosphate [RHEA:14717]
Step 6 of 7: 3-phosphoshikimate 1-carboxyvinyltransferase (EC 2.5.1.19); 3-dehydroquinate synthase (EC 4.2.3.4); 3-dehydroquinate dehydratase (EC 4.2.1.10); shikimate dehydrogenase (NADP(+)) (EC 1.1.1.25); shikimate kinase (EC 2.7.1.71). Genes: BO88DRAFT_185283 (A0A319C5X7)
  3-phosphoshikimate + phosphoenolpyruvate = 5-O-(1-carboxyvinyl)-3-phosphoshikimate + phosphate [RHEA:21256]
  7-phospho-2-dehydro-3-deoxy-D-arabino-heptonate = 3-dehydroquinate + phosphate [RHEA:21968]
  3-dehydroquinate = 3-dehydroshikimate + H2O [RHEA:21096]
  shikimate + NADP(+) = 3-dehydroshikimate + NADPH + H(+) [RHEA:17737]
  shikimate + ATP = 3-phosphoshikimate + ADP + H(+) [RHEA:13121]
Step 7 of 7: chorismate synthase (EC 4.2.3.5). Genes: BO88DRAFT_402784 (A0A319CT51)
  5-O-(1-carboxyvinyl)-3-phosphoshikimate = chorismate + phosphate [RHEA:21020]

Not placed at a step:
Other members. Genes: BO88DRAFT_400975 (A0A319CZI2)

Pathway: chorismate biosynthesis (metabolic intermediate biosynthesis) in Aspergillus vadensis CBS 113365.
